Pyruvate metabolism - Streptomyces griseorubiginosus
KEGG pathway sge00620
Organism: Streptomyces griseorubiginosus (Prokaryotes > Bacteria > Actinomycetota > Streptomyces)
The steps and any description are KEGG's general ones. This genome's genes are matched to them by orthology.
Class: Metabolism > Carbohydrate metabolism

Pyruvate oxidation, pyruvate => acetyl-CoA (module M00307, complete in this genome):
1) Pyruvate + Thiamin diphosphate => 2-(alpha-Hydroxyethyl)thiamine diphosphate. Pyruvate + Thiamin diphosphate <=> 2-(alpha-Hydroxyethyl)thiamine diphosphate + CO2 (R00014, EC 1.2.4.1). Catalysed by pyruvate dehydrogenase E1 component: aceE_1 (DWG14_05911), aceE_2 (DWG14_06145).
2) 2-(alpha-Hydroxyethyl)thiamine diphosphate + Enzyme N6-(lipoyl)lysine <=> [Dihydrolipoyllysine-residue acetyltransferase] S-acetyldihydrolipoyllysine + Thiamin diphosphate (R03270, EC 1.2.4.1). Catalysed by pyruvate dehydrogenase E1 component: aceE_1, aceE_2.
3) [Dihydrolipoyllysine-residue acetyltransferase] S-acetyldihydrolipoyllysine <=> Acetyl-CoA + Enzyme N6-(dihydrolipoyl)lysine. Acetyl-CoA + Enzyme N6-(dihydrolipoyl)lysine <=> CoA + [Dihydrolipoyllysine-residue acetyltransferase] S-acetyldihydrolipoyllysine (R02569, EC 2.3.1.12). Catalysed by pyruvate dehydrogenase E2 component (dihydrolipoyllysine-residue acetyltransferase): pdhC_1 (DWG14_00448), dlaT (DWG14_06148).
- Alternative to steps 1-3: Pyruvate => Acetyl-CoA. Pyruvate + CoA + NAD+ <=> Acetyl-CoA + CO2 + NADH + H+ (R00209, EC 1.2.1.104). Catalysed by pyruvate dehydrogenase E1 component: aceE_1, aceE_2; dihydrolipoyl dehydrogenase: pdhD (DWG14_06149); pyruvate dehydrogenase E2 component (dihydrolipoyllysine-residue acetyltransferase): pdhC_1, dlaT. Alternatively: 2 Reduced ferredoxin + Acetyl-CoA + CO2 + 2 H+ <=> 2 Oxidized ferredoxin + Pyruvate + CoA (R01196, EC 1.2.7.11). Catalysed by 2-oxoglutarate/2-oxoacid ferredoxin oxidoreductase subunit alpha: korA (DWG14_03516); 2-oxoglutarate/2-oxoacid ferredoxin oxidoreductase subunit beta: korB (DWG14_03517).
4) Enzyme N6-(dihydrolipoyl)lysine <=> Enzyme N6-(lipoyl)lysine. Enzyme N6-(dihydrolipoyl)lysine + NAD+ <=> Enzyme N6-(lipoyl)lysine + NADH + H+ (R07618, EC 1.8.1.4). Catalysed by dihydrolipoyl dehydrogenase: pdhD.

Phosphate acetyltransferase-acetate kinase pathway, acetyl-CoA => acetate (module M00579, complete in this genome):
1) Acetyl-CoA <=> Acetyl phosphate. Acetyl-CoA + Orthophosphate <=> CoA + Acetyl phosphate (R00230, EC 2.3.1.8). Catalysed by phosphate acetyltransferase: pta (DWG14_02721).
2) Acetyl phosphate <=> Acetate. ATP + Acetate <=> ADP + Acetyl phosphate (R00315, EC 2.7.2.1). Catalysed by acetate kinase: ackA (DWG14_02722).

CAM (Crassulacean acid metabolism), dark (module M00168, complete in this genome):
1) Phosphoenolpyruvate + CO2 => Oxaloacetate. Orthophosphate + Oxaloacetate <=> H2O + Phosphoenolpyruvate + CO2 (R00345, EC 4.1.1.31). Catalysed by phosphoenolpyruvate carboxylase: ppc (DWG14_04930).
2) Oxaloacetate <=> (S)-Malate. (S)-Malate + NAD+ <=> Oxaloacetate + NADH + H+ (R00342, EC 1.1.1.37). Catalysed by malate dehydrogenase: ldhA (DWG14_00486), mdh (DWG14_03312).

Further reactions:
- Pyruvate <=> Phosphoenolpyruvate. ATP + Pyruvate + Orthophosphate <=> AMP + Phosphoenolpyruvate + Diphosphate (R00206, EC 2.7.9.1). Catalysed by pyruvate, orthophosphate dikinase: ppdK_1 (DWG14_00270), ppdK_2 (DWG14_00440), ppdK_3 (DWG14_05699).
- Phosphoenolpyruvate => Pyruvate. ATP + Pyruvate <=> ADP + Phosphoenolpyruvate (R00200, EC 2.7.1.40). Catalysed by pyruvate kinase: pyk_1 (DWG14_02723), pyk_2 (DWG14_06341).
- Acetyl phosphate => Acetate. Acetyl phosphate + H2O <=> Acetate + Orthophosphate (R00317, EC 3.6.1.7). Catalysed by acylphosphatase: acyP (DWG14_02478).
- Acetate <=> Acetyl-CoA. ATP + Acetate + CoA <=> ADP + Acetyl-CoA + Orthophosphate (R00229, EC 6.2.1.13). Catalysed by acetate---CoA ligase (ADP-forming): DWG14_04770.
- Acetyl-CoA + Formate <=> Pyruvate. Acetyl-CoA + Formate <=> CoA + Pyruvate (R00212, EC 2.3.1.54). Catalysed by formate C-acetyltransferase: pflB (DWG14_00315).
- Acetate <=> Acetyl adenylate. ATP + Acetate <=> Diphosphate + Acetyl adenylate (R00316, EC 6.2.1.1). Catalysed by acetyl-CoA synthetase: acsA_2 (DWG14_01842), acsA_3 (DWG14_03850).
- Acetyl adenylate <=> Acetyl-CoA. Acetyl adenylate + CoA <=> AMP + Acetyl-CoA (R00236, EC 6.2.1.1). Catalysed by acetyl-CoA synthetase: acsA_2, acsA_3.
- Acetyl-CoA => Acetoacetyl-CoA. 2 Acetyl-CoA <=> CoA + Acetoacetyl-CoA (R00238, EC 2.3.1.9). Catalysed by acetyl-CoA C-acetyltransferase: DWG14_00469, fadA_1 (DWG14_01434), DWG14_02747, fadI_1 (DWG14_03593), thlA (DWG14_04988), DWG14_07811.
- Acetyl-CoA => (S)-Malate. (S)-Malate + CoA <=> Acetyl-CoA + H2O + Glyoxylate (R00472, EC 2.3.3.9). Catalysed by malate synthase: aceB (DWG14_01807).
- (S)-Malate <=> Pyruvate. (S)-Malate + NAD+ <=> Pyruvate + CO2 + NADH + H+ (R00214, EC 1.1.1.38). Catalysed by malate dehydrogenase (oxaloacetate-decarboxylating): maeA (DWG14_01119), DWG14_02867, DWG14_05156.
- Pyruvate => Oxaloacetate. ATP + Pyruvate + HCO3- <=> ADP + Orthophosphate + Oxaloacetate (R00344, EC 6.4.1.1). Catalysed by pyruvate carboxylase: cfiB (DWG14_07480).
- Pyruvate => Acetate. Pyruvate + Ubiquinone + H2O <=> Acetate + Ubiquinol + CO2 (R03145, EC 1.2.5.1). Catalysed by pyruvate dehydrogenase (quinone): ydaP (DWG14_01687), poxB (DWG14_01905).
- Acetyl-CoA => Malonyl-CoA. ATP + Acetyl-CoA + HCO3- <=> ADP + Orthophosphate + Malonyl-CoA (R00742, EC 6.4.1.2). Catalysed by acetyl-CoA/propionyl-CoA/long-chain acyl-CoA carboxylase, biotin carboxylase, biotin carboxyl carrier protein: accC (DWG14_03180).
- Acetyl-CoA => alpha-Isopropylmalate. alpha-Isopropylmalate + CoA <=> Acetyl-CoA + 3-Methyl-2-oxobutanoic acid + H2O (R01213, EC 2.3.3.13). Catalysed by 2-isopropylmalate synthase: cimA (DWG14_02537), leuA_1 (DWG14_02678), leuA_2 (DWG14_05661).
- Phosphoenolpyruvate => Pyruvate. Nucleoside triphosphate + Pyruvate <=> NDP + Phosphoenolpyruvate (R02320, EC 2.7.1.40). Catalysed by pyruvate kinase: pyk_1, pyk_2.
- Oxaloacetate <=> Phosphoenolpyruvate. GTP + Oxaloacetate <=> GDP + Phosphoenolpyruvate + CO2 (R00431, EC 4.1.1.32). Catalysed by phosphoenolpyruvate carboxykinase (GTP): pckG (DWG14_03128).
- Oxaloacetate <=> Phosphoenolpyruvate. ITP + Oxaloacetate <=> IDP + Phosphoenolpyruvate + CO2 (R00726, EC 4.1.1.32). Catalysed by phosphoenolpyruvate carboxykinase (GTP): pckG.
- (S)-Malate <=> Fumarate. (S)-Malate <=> Fumarate + H2O (R01082, EC 4.2.1.2). Catalysed by fumarate hydratase, class I: fumB (DWG14_03069); fumarate hydratase, class II: fumC (DWG14_03070).
- (S)-Lactate => Acetate. (S)-Lactate + Oxygen <=> Acetate + CO2 + H2O (R00319, EC 1.13.12.4). Catalysed by lactate 2-monooxygenase: DWG14_00937.
- (S)-Lactate <=> (R)-Lactate (R01450, EC 5.1.2.1). Catalysed by lactate racemase: DWG14_08157.
- Ethanol <=> Acetaldehyde. Ethanol + NADP+ <=> Acetaldehyde + NADPH + H+ (R00746, EC 1.1.1.2). Catalysed by alcohol dehydrogenase (NADP+): adhc1 (DWG14_03158).
- Acetaldehyde <=> Acetyl-CoA. Acetaldehyde + CoA + NAD+ <=> Acetyl-CoA + NADH + H+ (R00228, EC 1.2.1.10). Catalysed by acetaldehyde dehydrogenase: dmpF (DWG14_08256).
- Acetaldehyde <=> Acetate. Acetaldehyde + NAD+ + H2O <=> Acetate + NADH + H+ (R00710, EC 1.2.1.3). Catalysed by aldehyde dehydrogenase (NAD+): betB_1 (DWG14_00969), aldA (DWG14_03190), yfmT (DWG14_03798), geoB_1 (DWG14_05974), ald_2 (DWG14_06748), alkH (DWG14_07851), geoB_2 (DWG14_08372).
- Acetaldehyde <=> Acetate. Acetaldehyde + NADP+ + H2O <=> Acetate + NADPH + H+ (R00711, EC 1.2.1.-). Catalysed by aldehyde dehydrogenase: thcA (DWG14_07381).
- Ethanol <=> Acetaldehyde. Ethanol + NAD+ <=> Acetaldehyde + NADH + H+ (R00754, EC 1.1.1.1). Catalysed by S-(hydroxymethyl)glutathione dehydrogenase / alcohol dehydrogenase: adhD_2 (DWG14_05993), DWG14_06749; alcohol dehydrogenase, propanol-preferring: adh_2 (DWG14_00463), DWG14_05389, DWG14_08311.
- (R)-S-Lactoylglutathione => (R)-Lactate. (R)-S-Lactoylglutathione + H2O <=> Glutathione + (R)-Lactate (R01736, EC 3.1.2.6). Catalysed by hydroxyacylglutathione hydrolase: gloC_4 (DWG14_06986).
- (R)-S-Lactoylglutathione <=> Methylglyoxal. (R)-S-Lactoylglutathione <=> Glutathione + Methylglyoxal (R02530, EC 4.4.1.5). Catalysed by lactoylglutathione lyase: gloA_2 (DWG14_05249).

Compounds on the reference map, across all species:
Pyruvate; Acetyl-CoA; Acetate; Oxaloacetate; Succinate; Formate; Thiamin diphosphate; Phosphoenolpyruvate; Malonyl-CoA; Acetaldehyde; Fumarate; (S)-Malate; (S)-Lactate; Acetyl phosphate; (R)-Lactate; Acetoacetyl-CoA; (S)-Lactaldehyde; Ethanol; Methylglyoxal; (R)-Lactaldehyde; (R)-2-Hydroxybutane-1,2,4-tricarboxylate; (R)-2-Ethylmalate; alpha-Isopropylmalate; Acetylenedicarboxylate; (R)-S-Lactoylglutathione; 2-Hydroxyethylenedicarboxylate; 2-(alpha-Hydroxyethyl)thiamine diphosphate; Acetyl adenylate; 2-Propylmalate; Enzyme N6-(lipoyl)lysine; Enzyme N6-(dihydrolipoyl)lysine; [Dihydrolipoyllysine-residue acetyltransferase] S-acetyldihydrolipoyllysine

Modules complete in this genome:
- Phosphate acetyltransferase-acetate kinase pathway, acetyl-CoA => acetate (M00579)
- CAM (Crassulacean acid metabolism), dark (M00168)
- Pyruvate oxidation, pyruvate => acetyl-CoA (M00307)

Related pathways:
- Glycolysis / Gluconeogenesis; Citrate cycle (TCA cycle); Fatty acid biosynthesis; Alanine, aspartate and glutamate metabolism; Glycine, serine and threonine metabolism; Valine, leucine and isoleucine biosynthesis; Lysine biosynthesis; Glyoxylate and dicarboxylate metabolism; Propanoate metabolism; Butanoate metabolism; Nicotinate and nicotinamide metabolism; Biosynthesis of type II polyketide backbone; Biosynthesis of enediyne antibiotics
